# RNA biosynthesis > RNA polymerase II-dependent transcription > transcription co-activation > MEDIATOR complex > middle module > component MED4

Organism: Magnolia biondii
Source: MapMan bin assignment (PLAZA 5.0)

Genes assigned to this bin (1):
- MBI18_g25517_MAGBIO

Identifier: 15.3.4.4.2.1
Parent bin: RNA biosynthesis > RNA polymerase II-dependent transcription > transcription co-activation > MEDIATOR complex > middle module
